Organism: Campylobacter blaseri. Proteins placed by automatic annotation (unreviewed entries).

Sub-pathway: 1-deoxy-D-xylulose 5-phosphate from D-glyceraldehyde 3-phosphate and pyruvate
Step 1 of 1: 1-deoxy-D-xylulose-5-phosphate synthase (EC 2.2.1.7). Genes: dxs (CQ405_04045, A0A2P8R168)
  D-glyceraldehyde 3-phosphate + pyruvate + H(+) = 1-deoxy-D-xylulose 5-phosphate + CO2 [RHEA:12605]

Pathway: 1-deoxy-D-xylulose 5-phosphate biosynthesis (metabolic intermediate biosynthesis) in Campylobacter blaseri.
